Porphyrin and chlorophyll metabolism in unclassified Bacteroides (metagenomic species pangenome msp_1493)
Subsystem of Gut microbiome atlas model msp_1493, a genome-scale metabolic model of unclassified Bacteroides (metagenomic species pangenome msp_1493). It holds 17 reactions.
The model file names no subsystems; reactions are grouped by the subsystem or pathway that their identifiers have in BiGG, VMH, KEGG or MetaCyc, so a group may be only a fragment of its pathway.

1. 5-Aminolevulinate hydro-lyase(adding 5-aminolevulinate and, EC 4.2.1.24
   2 5-Aminolevulinate => 2 H2O + H+ + Porphobilinogen  (cytosol)

2. Porphobilinogen ammonia-lyase (polymerizing), EC 2.5.1.61, 4.3.1.8
   H2O + 4 Porphobilinogen => 4 NH3 + Hydroxymethylbilane  (cytosol)

3. Hydroxymethylbilane hydro-lyase(cyclizing), EC 4.2.1.75
   Hydroxymethylbilane <=> H2O + UroporphyrinogenIII  (cytosol)

4. (S)-4-Amino-5-oxopentanoate 4,5-aminomutase, EC 5.4.3.8
   5-Aminolevulinate <=> L-Glutamate1-semialdehyde  (cytosol)

5. L-glutamate-semialdehyde: NADP+, EC 1.2.1.70
   NADPH + H+ + L-Glutamyl-tRNA-Glu <=> NADP + L-Glutamate1-semialdehyde + tRNA-Glu  (cytosol)

6. L-Glutamate:tRNA(Glu) ligase (AMP-forming), EC 6.1.1.17, 6.1.1.24
   ATP + L-Glutamate + H+ + tRNA-Glu => PPi + AMP + L-Glutamyl-tRNA-Glu  (cytosol)

7. S-Adenosyl-L-methionine:uroporphyrin-III C-methyltransferase, EC 4.99.1.4
   2 H+ + Siroheme => Sirohydrochlorin + Fe2+  (cytosol)

8. S-Adenosyl-L-methionine:uroporphyrin-III C-methyltransferase, EC 1.3.1.76, 2.1.1.107
   NADH + H+ + Sirohydrochlorin => NAD + Precorrin 2  (cytosol)

9. S-Adenosyl-L-methionine:precorrin-4 C20-methyltransferase, EC 2.1.1.130
   S-Adenosyl-L-methionine + H+ + Precorrin 2 <=> S-Adenosyl-homocysteine + Precorrin 3A  (cytosol)

10. S-adenosyl-L-methionine:cobalt-factor-II C20-methyltransferase, EC 2.1.1.151
   S-Adenosyl-L-methionine + Cobalt-precorrin 2 <=> S-Adenosyl-homocysteine + Cobalt-factor III  (cytosol)

11. Protoporphyrin ferro-lyase, EC 4.99.1.1
   Protoporphyrin + Fe2+ => Heme + 2 H+  (cytosol)

12. L-threonine-O-3-phosphate carboxy-lyase, EC 4.1.1.81
   H+ + L-Threonine phosphate => CO2 + (R)-1-Aminopropan-2-yl phosphate  (cytosol)

13. coproporphyrinogen-III:S-adenosyl-L-methionine, EC 1.3.99.22
   2 S-Adenosyl-L-methionine + CoproporphyrinogenIII <=> 2 CO2 + 2 L-Methionine + ProtoporphyrinogenIX + 2 5'-Deoxyadenosine  (cytosol)

14. cob(I)alamin adenosyltransferase, EC 2.5.1.17
   ATP + Cbl <=> Calomide + Triphosphate  (cytosol)

15. ATP:cob(I)yrinic acid-a,c-diamide Cobeta-adenosyltransferase, EC 2.5.1.17
   Triphosphate + Adenosyl cobyrinate diamide => ATP + Cob(I)yrinate diamide  (cytosol)

16. ATP:cobinamide Cobeta-adenosyltransferase, EC 2.5.1.17
   Triphosphate + Adenosyl cobinamide => ATP + Cobinamide  (cytosol)

17. cobaltochelatase, EC 6.6.1.2
   H2O + ATP + Co2+ + Hydrogenobyrinate diamide <=> ADP + Phosphate + 2 H+ + Cob(II)yrinate diamide  (cytosol)